Organism: Bacillus zhangzhouensis. Proteins placed by automatic annotation (unreviewed entries).

Sub-pathway: L-seryl-tRNA(Sec) from L-serine and tRNA(Sec)
Step 1 of 1: serine--tRNA ligase (EC 6.1.1.11). Genes: serS (BA70_14475, A0A081L6N8)
  tRNA(Sec) + L-serine + ATP = L-seryl-tRNA(Sec) + AMP + diphosphate + H(+) [RHEA:42580]
  tRNA(Ser) + L-serine + ATP = L-seryl-tRNA(Ser) + AMP + diphosphate + H(+) [RHEA:12292]

Pathway: selenocysteinyl-tRNA(Sec) biosynthesis (aminoacyl-trna biosynthesis) in Bacillus zhangzhouensis.
